Photosynthesis > photophosphorylation > photosystem II > PS-II complex > component PsbTc
Oryza sativa Kitaake, MapMan bin assignment (PLAZA 5.0)

Identifier: 1.1.1.2.9
Parent bin: Photosynthesis > photophosphorylation > photosystem II > PS-II complex

Genes assigned to this bin (2):
- OsKitaake09g013200
- OsKitaake08g044100
